# Two-component system - Hypericibacter terrae
KEGG pathway htq02020
Organism: Hypericibacter terrae (Prokaryotes > Bacteria > Alphaproteobacteria > Hypericibacter)
Genes are placed on KEGG's reference pathway by orthology. The organism may not use every step.
Class: Environmental Information Processing > Signal transduction

Two-component signal transduction systems enable bacteria to sense, respond, and adapt to changes in their environment or in their intracellular state. Each two-component system consists of a sensor protein-histidine kinase (HK) and a response regulator (RR). In the prototypical two-component pathway, the sensor HK phosphorylates its own conserved His residue in response to a signal(s) in the environment. Subsequently, the phosphoryl group of HK is transferred onto a specific Asp residue on the RR. The activated RR can then effect changes in cellular physiology, often by regulating gene expression. Two-component pathways thus often enable cells to sense and respond to stimuli by inducing changes in transcription.

## Interactions and regulation (reference wiring, genes placed by orthology)
* Orthophosphate is linked to FRZ44_50980 [phoR] (relation type not given).
* FRZ44_50980 [phoR] activates phoB by phosphorylation.
* Potassium cation is linked to FRZ44_09660 [envZ] (relation type not given).
* FRZ44_09660 [envZ] activates FRZ44_09670 [ompR] by phosphorylation.
* Potassium cation activates kdpD.
* kdpD activates FRZ44_03830 [kdpE] by phosphorylation.
* FRZ44_03830 [kdpE] induces expression of kdpA, kdpB and kdpC.
* glnD activates glnB.
* glnB activates FRZ44_25150 [glnL].
* FRZ44_25150 [glnL] activates FRZ44_25140 [glnG] by phosphorylation.
* FRZ44_25140 [glnG] induces expression of spuI group (spuI, FRZ44_39550 [glnA], FRZ44_34830 [glnA], FRZ44_13790 [glnA], FRZ44_17560 [glnA], FRZ44_19930 [glnA], FRZ44_20430 [glnA], FRZ44_24050 [glnA], FRZ44_30390 [glnA], FRZ44_34010 [glnA]).
* Nitrogen is linked to FRZ44_25150 [glnL] and FRZ44_25130 [ntrY] (relation type not given).
* FRZ44_25130 [ntrY] activates FRZ44_25120 [ntrX] by phosphorylation.
* FRZ44_01390 [chvG]/FRZ44_23610 [chvG] activates FRZ44_01380 [chvI]/FRZ44_23600 [chvI] by phosphorylation.
* The complex of FRZ44_36090 [cheA] + FRZ44_43200 [mcp] group (FRZ44_43200 [mcp], FRZ44_12960 [mcp], FRZ44_36590 [mcp], FRZ44_36860 [mcp], FRZ44_37770 [mcp], FRZ44_53110 [mcp]) + FRZ44_36080 [cheW] activates FRZ44_35470 [cheY] group (FRZ44_35470 [cheY], FRZ44_36070 [cheY], FRZ44_33830 [cheY], FRZ44_45190 [cheY]) and cheB1/FRZ44_28810 [cheBR] by phosphorylation.
* cheB1/FRZ44_28810 [cheBR] inhibits FRZ44_43200 [mcp] group by demethylation.
* FRZ44_36050 [cheR]/FRZ44_28810 [cheBR] activates FRZ44_43200 [mcp] group by methylation.
* FRZ44_16170 [divK] activates FRZ44_24040 [pleC].
* FRZ44_16170 [divK] indirectly inhibits FRZ44_35180 [cckA].
* FRZ44_35180 [cckA] activates FRZ44_36100 [chpT] by phosphorylation.
* FRZ44_36100 [chpT] inhibits cpdR/FRZ44_46450 [cpdR] by phosphorylation.
* FRZ44_36100 [chpT] activates FRZ44_36040 [ctrA] by phosphorylation.
* FRZ44_24040 [pleC] activates pleD by phosphorylation.
* pleD is linked to 3',5'-Cyclic diGMP (relation type not given).
* Oxygen is linked to FRZ44_17120 [fixL]/FRZ44_02440 [fixL] (relation type not given).
* FRZ44_17120 [fixL]/FRZ44_02440 [fixL] activates bfiR/FRZ44_17100 [fixJ] by phosphorylation.
* cis-11-Methyl-2-dodecenoic acid/12-Methyltetradecanoic acid is linked to FRZ44_26370 [rpfC] (relation type not given).
* FRZ44_26370 [rpfC] dissociates from FRZ44_26380 [rpfF].
* FRZ44_00410 [regB] activates regA by phosphorylation.
* regA induces expression of FRZ44_04420 [CYC]/FRZ44_01970 [CYC]/FRZ44_21570 [CYC], FRZ44_09340 [UQCRFS1]/FRZ44_45550 [UQCRFS1], FRZ44_09350 [fbcH], FRZ44_09360 [CYC1]/FRZ44_09350 [fbcH], FRZ44_06690 [ccoN], fixO2, FRZ44_06710 [ccoQ], FRZ44_06720 [ccoP], cydA-2/FRZ44_12210 [cydA] and cydB/cioB.

## Genes
* FRZ44_50980: hypothetical protein [K07636; EC 2.7.13.3]
* phoB (FRZ44_51040): DNA-binding response regulator [K07657]
* FRZ44_53230: alkaline phosphatase [K01113; EC 3.1.3.1]
* FRZ44_50990: phosphate ABC transporter substrate-binding protein [K02040]
* pstS (FRZ44_16850): phosphate-binding protein PstS [K02040]
* FRZ44_09660: ATPase [K07638; EC 2.7.13.3]
* FRZ44_09670: DNA-binding response regulator [K07659]
* FRZ44_39980: serine protease [K04771; EC 3.4.21.107]
* FRZ44_11920: serine protease [K04771; EC 3.4.21.107]
* FRZ44_28730: transporter [K07799]
* FRZ44_19810: RND transporter [K07799]
* FRZ44_35750: flagellin [K02406]
* FRZ44_35790: flagellin [K02406]
* FRZ44_30150: flagellar motor stator protein MotA [K02556]
* FRZ44_35890: flagellar motor protein MotA [K02556]
* kdpD (FRZ44_03840): two-component sensor histidine kinase [K07646; EC 2.7.13.3]
* FRZ44_03830: DNA-binding response regulator [K07667]
* kdpA (FRZ44_03870): potassium-transporting ATPase potassium-binding subunit [K01546]
* kdpB (FRZ44_03860): potassium-transporting ATPase ATP-binding subunit [K01547; EC 7.2.2.6]
* kdpC (FRZ44_03850): potassium-transporting ATPase KdpC subunit [K01548]
* FRZ44_25570: membrane protein [K07793]
* FRZ44_25580: exported protein [K07795]
* ctaA (FRZ44_45600): heme A synthase [K02259; EC 1.17.99.9]
* dnaA (FRZ44_00010): chromosomal replication initiator protein DnaA [K02313]
* FRZ44_01390: histidine kinase [K14980; EC 2.7.13.3]
* FRZ44_23610: hypothetical protein [K14980; EC 2.7.13.3]
* FRZ44_01380: DNA-binding response regulator [K14981]
* FRZ44_23600: DNA-binding response regulator [K14981]
* ddpX (FRZ44_53510): D-alanyl-D-alanine dipeptidase [K08641; EC 3.4.13.22]
* FRZ44_48920: CoA ester lyase [K01644; EC 4.1.3.34]
* maeA (FRZ44_40120): NAD-dependent malic enzyme [K00027; EC 1.1.1.38]
* FRZ44_43810: NAD-dependent malic enzyme 4 [K00027; EC 1.1.1.38]
* algD (FRZ44_03090): GDP-mannose 6-dehydrogenase [K00066; EC 1.1.1.132]
* narG (FRZ44_42870): respiratory nitrate reductase subunit [K00370; EC 1.7.5.1, 1.7.99.-]
* narH (FRZ44_42860): respiratory nitrate reductase subunit [K00371; EC 1.7.5.1, 1.7.99.-]
* narI (FRZ44_42840): respiratory nitrate reductase subunit gamma [K00374; EC 1.7.5.1, 1.7.99.-]
* narJ (FRZ44_42850): respiratory nitrate reductase subunit [K00373]
* FRZ44_30950: LuxR family transcriptional regulator [K07782]
* FRZ44_05420: LuxR family transcriptional regulator [K07782]
* FRZ44_35250: hypothetical protein [K03563]
* FRZ44_47510: hypothetical protein [K10255; EC 1.14.19.23, 1.14.19.45]
* FRZ44_44540: hypothetical protein [K02651]
* FRZ44_06840: hypothetical protein [K02651]
* FRZ44_06850: hypothetical protein [K02651]
* ctpC (FRZ44_23190): Flp pilus assembly protein CpaB [K02279]
* rhcC2 (FRZ44_23180): RhcC2 protein [K02280]
* FRZ44_23160: hypothetical protein [K02282]
* FRZ44_23150: hypothetical protein [K02283; EC 7.4.2.8]
* FRZ44_23140: secretion protein F [K12510]
* ctpI (FRZ44_23130): type II secretion system protein [K12511]
* glnD (FRZ44_50910): bifunctional uridylyltransferase/uridylyl-removing enzyme [K00990; EC 2.7.7.59]
* glnB (FRZ44_24060): nitrogen regulatory protein P-II [K04751]
* FRZ44_25150: PAS domain-containing sensor histidine kinase [K07708; EC 2.7.13.3]
* FRZ44_25140: nitrogen regulation protein NR(I) [K07712]
* FRZ44_39550: glutamine synthetase [K01915; EC 6.3.1.2]
* FRZ44_34830: glutamine synthetase [K01915; EC 6.3.1.2]
* FRZ44_13790: glutamine synthetase [K01915; EC 6.3.1.2]
* FRZ44_17560: glutamine synthetase [K01915; EC 6.3.1.2]
* FRZ44_19930: glutamine synthetase [K01915; EC 6.3.1.2]
* FRZ44_20430: glutamine synthetase [K01915; EC 6.3.1.2]
* FRZ44_24050: glutamine synthetase [K01915; EC 6.3.1.2]
* spuI (FRZ44_27810): glutamine synthetase [K01915; EC 6.3.1.2]
* FRZ44_30390: glutamine synthetase [K01915; EC 6.3.1.2]
* FRZ44_34010: glutamine synthetase [K01915; EC 6.3.1.2]
* FRZ44_25130: PAS domain-containing sensor histidine kinase [K13598; EC 2.7.13.3]
* FRZ44_25120: sigma-54-dependent Fis family transcriptional regulator [K13599]
* FRZ44_29890: 3-ketoacyl-CoA thiolase [K00626; EC 2.3.1.9]
* FRZ44_52860: acetyl-CoA acetyltransferase [K00626; EC 2.3.1.9]
* yfcY (FRZ44_42340): acetyl-CoA acetyltransferase [K00626; EC 2.3.1.9]
* phbA (FRZ44_06190): acetyl-CoA acetyltransferase [K00626; EC 2.3.1.9]
* atoB (FRZ44_46770): acetyl-CoA acetyltransferase [K00626; EC 2.3.1.9]
* rpoN1 (FRZ44_01860): RNA polymerase sigma-54 factor 1 [K03092]
* FRZ44_36050: chemotaxis protein CheR [K00575; EC 2.1.1.80]
* FRZ44_28810: protein-glutamate methylesterase [K13924; EC 2.1.1.80, 3.1.1.61]
* FRZ44_43200: hypothetical protein [K03406]
* FRZ44_12960: hypothetical protein [K03406]
* FRZ44_36590: chemotaxis protein [K03406]
* FRZ44_36860: hypothetical protein [K03406]
* FRZ44_37770: hypothetical protein [K03406]
* FRZ44_53110: chemotaxis protein [K03406]
* FRZ44_36080: chemotaxis protein CheW [K03408]
* FRZ44_36090: ATPase [K03407; EC 2.7.13.3]
* FRZ44_35470: response regulator [K03413]
* FRZ44_36070: response regulator [K03413]
* FRZ44_33830: response regulator [K03413]
* FRZ44_45190: response regulator [K03413]
* cheB1 (FRZ44_36060): chemotaxis response regulator protein-glutamate methylesterase 1 [K03412; EC 3.1.1.61, 3.5.1.44]
* FRZ44_24040: hypothetical protein [K07716; EC 2.7.13.3]
* pleD (FRZ44_16180): PleD family two-component system response regulator [K02488; EC 2.7.7.65]
* FRZ44_16170: hypothetical protein [K11443]
* FRZ44_35180: hypothetical protein [K13587; EC 2.7.13.3]
* FRZ44_36100: histidine phosphotransferase [K13588]
* FRZ44_36040: DNA-binding response regulator [K13584]
* cpdR (FRZ44_42400): transcriptional regulator [K13589]
* FRZ44_46450: response regulator [K13589]
* FRZ44_17120: hypothetical protein [K14986; EC 2.7.13.3]
* FRZ44_02440: two-component sensor histidine kinase [K14986; EC 2.7.13.3]
* FRZ44_17100: hypothetical protein [K14987]
* bfiR (FRZ44_39400): DNA-binding response regulator [K14987]
* FRZ44_35900: sigma-54-dependent Fis family transcriptional regulator [K10943]
* FRZ44_26370: hybrid sensor histidine kinase/response regulator [K10715; EC 2.7.13.3]
* FRZ44_30890: hypothetical protein [K10914]
* FRZ44_17250: Crp/Fnr family transcriptional regulator [K10914]
* FRZ44_26380: enoyl-CoA hydratase [K13816]
* FRZ44_00410: ATPase [K15011; EC 2.7.13.3]
* regA (FRZ44_00420): photosynthetic apparatus regulatory protein RegA [K15012]
* FRZ44_09340: ubiquinol-cytochrome c reductase iron-sulfur subunit [K00411; EC 7.1.1.8]
* FRZ44_45550: ubiquinol-cytochrome c reductase iron-sulfur subunit [K00411; EC 7.1.1.8]
* FRZ44_09360: cytochrome c [K00413]
* FRZ44_09350: cytochrome b [K00410]
* FRZ44_04420: hypothetical protein [K08738]
* FRZ44_01970: cytochrome c [K08738]
* FRZ44_21570: cytochrome c [K08738]
* FRZ44_06690: cytochrome c oxidase, cbb3-type subunit I [K00404; EC 7.1.1.9]
* fixO2 (FRZ44_06700): cytochrome c oxidase, cbb3-type subunit II [K00405]
* FRZ44_06710: hypothetical protein [K00407]
* FRZ44_06720: Cbb3-type cytochrome c oxidase subunit [K00406]
* cydA-2 (FRZ44_36990): cytochrome bd oxidase subunit I [K00425; EC 7.1.1.7]
* FRZ44_12210: cytochrome ubiquinol oxidase subunit I [K00425; EC 7.1.1.7]
* cydB (FRZ44_36980): cytochrome d ubiquinol oxidase subunit II [K00426; EC 7.1.1.7]
* cioB (FRZ44_12200): cytochrome oxidase subunit II [K00426; EC 7.1.1.7]
* FRZ44_40360: type I secretion protein TolC [K12340]
* ptpA (FRZ44_50830): phosphotyrosine protein phosphatase [K25307; EC 3.1.3.48]
* FRZ44_49630: hypothetical protein [K20975; EC 2.7.13.3]

## Compounds on the reference map, across all species
Oxygen; Orthophosphate; L-Glutamate; D-Glucose; Manganese; Oxaloacetate; Zinc cation; Succinate; L-Aspartate; L-Glutamine; Copper; Nitrite; D-Glucose 6-phosphate; Fumarate; (S)-Malate; Citrate; Acetoacetate; CO; Potassium cation; Nitrate; Hydrogen; Nickel; Magnesium cation; Ubiquinone; Nitric oxide; L-Noradrenaline; Nitrogen; L-Adrenaline; Menaquinone; L-Fucose; Trimethylamine N-oxide; Bacitracin; Tetrathionate; (3R)-3-Hydroxydodecanoyl-[acyl-carrier protein]; 2-Demethylmenaquinone; Fe-enterobactin; Vancomycin; Lead; Polymyxin B; N-(3-(S)-Hydroxybutyryl)homoserine lactone; 3-Hydroxy-palmitic acid methyl ester; Ramoplanin A2; Colistin sulfate; Fe3+; AI-2; 3',5'-Cyclic diGMP; CAI-1; 12-Methyltetradecanoic acid; cis-11-Methyl-2-dodecenoic acid; AIP-1; CSP; AIP-2; AIP-3; AIP-4; AgrD1 peptide

## Related pathways
* Oxidative phosphorylation; Peptidoglycan biosynthesis; Nitrogen metabolism; Bacterial chemotaxis; Flagellar assembly; Bacterial secretion system
